A KEGG organism pathway
Organism: Capnocytophaga stomatis (Prokaryotes > Bacteria > Bacteroidota > Capnocytophaga)
Projected from a reference pathway through KEGG orthologs, so not all of it need apply to this organism.

## Reaction sequence 1
1. D-Fructose 6-phosphate <=> D-Mannose 6-phosphate. D-Mannose 6-phosphate <=> D-Fructose 6-phosphate (R00772, EC 5.3.1.8). Catalysed by mannose-6-phosphate isomerase: CGC58_10880.
2. D-Mannose 6-phosphate <=> D-Mannose 1-phosphate (R01818, EC 5.4.2.8). Catalysed by phosphomannomutase: glmM (CGC58_00565).
3. D-Mannose 1-phosphate => GDP-mannose. GTP + D-Mannose 1-phosphate <=> Diphosphate + GDP-mannose (R00885, EC 2.7.7.13). Catalysed by mannose-1-phosphate guanylyltransferase: CGC58_00555.

## Further reactions
  D-Fructose => D-Fructose 6-phosphate. ATP + D-Fructose <=> ADP + D-Fructose 6-phosphate (R00760, EC 2.7.1.4). Catalysed by fructokinase: CGC58_08870, CGC58_10120.
  D-Fructose 6-phosphate => D-Fructose 1,6-bisphosphate. ATP + D-Fructose 6-phosphate <=> ADP + D-Fructose 1,6-bisphosphate (R00756, EC 2.7.1.11). Catalysed by 6-phosphofructokinase 1: pfkA (CGC58_11075).
  D-Fructose 1,6-bisphosphate => D-Fructose 6-phosphate. D-Fructose 1,6-bisphosphate + H2O <=> D-Fructose 6-phosphate + Orthophosphate (R00762, EC 3.1.3.11). Catalysed by fructose-1,6-bisphosphatase I: CGC58_06655.
  D-Fructose 1,6-bisphosphate <=> D-Glyceraldehyde 3-phosphate. D-Fructose 1,6-bisphosphate <=> Glycerone phosphate + D-Glyceraldehyde 3-phosphate (R01068, EC 4.1.2.13). Catalysed by fructose-bisphosphate aldolase, class II: CGC58_00425.
  D-Glyceraldehyde 3-phosphate <=> Glycerone phosphate (R01015, EC 5.3.1.1). Catalysed by triosephosphate isomerase (TIM): CGC58_09480.
  D-Fructose 1-phosphate <=> Glycerone phosphate + D-Glyceraldehyde (R02568, EC 4.1.2.13). Catalysed by fructose-bisphosphate aldolase, class II: CGC58_00425.
  1,4-beta-D-Mannan => D-Mannose. 1,4-beta-D-Mannan + (n-1) H2O <=> n D-Mannose (R01332, EC 3.2.1.78). Catalysed by mannan endo-1,4-beta-mannosidase: CGC58_05820.
  Fructan => D-Fructose. Fructan(n+1) + H2O <=> D-Fructose + Fructan(n) (R00879, EC 3.2.1.80). Catalysed by fructan beta-fructosidase: CGC58_10130.
  L-Rhamnulose 1-phosphate => (S)-Lactaldehyde + Glycerone phosphate. L-Rhamnulose 1-phosphate <=> Glycerone phosphate + (S)-Lactaldehyde (R02263, EC 4.1.2.19). Catalysed by rhamnulose-1-phosphate aldolase: CGC58_04300.
  L-Fucose <=> L-Fuculose (R03163, EC 5.3.1.25, 5.3.1.3). Catalysed by L-fucose/D-arabinose isomerase: CGC58_04290.
  L-Fuculose => L-Fuculose 1-phosphate. ATP + L-Fuculose <=> ADP + L-Fuculose 1-phosphate (R03241, EC 2.7.1.51). Catalysed by L-fuculokinase: CGC58_04295.
  D-Allose 6-phosphate <=> D-Allulose 6-phosphate (R09030, EC 5.3.1.6). Catalysed by ribose 5-phosphate isomerase B: rpiB (CGC58_06565).

Name of this pathway: Fructose and mannose metabolism - Capnocytophaga stomatis
KEGG pathway csto00051
Class: Metabolism > Carbohydrate metabolism

## Modules complete in this genome
  GDP-Man biosynthesis, Fru-6P => GDP-Man (M01000)
